A pathway in Equus caballus.

Interactions (the order is not curated; it follows the arrows of the diagram):
1. LRRK2 stimulates MAP2K4 (PMID 22539006)
2. MAP2K4 stimulates (MAPK10, MAPK9)
3. (MAPK10, MAPK9) stimulates [Apoptosis]
4. (WNT3A, WNT10B, WNT2B, WNT16, WNT2, WNT9B, WNT5A, WNT1, WNT6, WNT11, WNT3, WNT7A (LOC111768287), WNT4, WNT10A, WNT7B, WNT5B) leads to (FZD8, FZD10, FZD2, FZD4, FZD9, FZD6, FZD7, FZD3, FZD5, FZD1)
5. (FZD8, FZD10, FZD2, FZD4, FZD9, FZD6, FZD7, FZD3, FZD5, FZD1) leads to PRKCI:PRKCA:PRKCQ:PRKCB:PRKD1:PRKCZ:PRKCG:PRKCE:PRKCH:PRKCD complex (dashed line)
6. (FZD8, FZD10, FZD2, FZD4, FZD9, FZD6, FZD7, FZD3, FZD5, FZD1) leads to (DVL2, DVL1, DVL3) (dashed line)
7. (DVL2, DVL1, DVL3) leads to Cytoskeleton (dashed line)
8. (DVL2, DVL1, DVL3) stimulates RACGAP1:RHOA complex
9. (DVL2, DVL1, DVL3) leads to (PPP2R5E, PPP2R5C) (dashed line)
10. (DVL2, DVL1, DVL3) leads to FRAT1 (dashed line)
11. (DVL2, DVL1, DVL3) inhibits (AXIN2, AXIN1)
12. RACGAP1:RHOA complex stimulates (MAPK10, MAPK9)
13. (PPP2R5E, PPP2R5C) inhibits (AXIN2, AXIN1)
14. (AXIN2, AXIN1) <-> APC:GSK3B complex (inhibited by FRAT1)
15. (LRP6, LDLR, LRP5) leads to (DVL2, DVL1, DVL3) (dashed line)
16. BIO inhibits APC:GSK3B complex
17. CSNK1E leads to (AXIN2, AXIN1) (dashed line)
18. MAP3K7 leads to NLK {P}
19. NLK {P} inhibits TCF7:TCF7L2:LEF1:TCF7L1 complex
20. TCF7:TCF7L2:LEF1:TCF7L1 complex inhibits NANOG (this step inhibits ESRRB)
21. FBXW2:PAFAH1B1 complex leads to CTNNB1 {P}
22. CTNNB1 {P} leads to CTNNB1 {Ub}
23. CTNNB1 {Ub} leads to [26S proteasome degradation]
24. CTNNB1 leads to CTNNB1 {P} (with APC:GSK3B complex)
25. CTNNB1 leads to TCF7:TCF7L2:LEF1:TCF7L1 complex
26. (CTBP1, Groucho, CTBP2) inhibits TCF7:TCF7L2:LEF1:TCF7L1 complex
27. TP53 inhibits NANOG
28. FOXD3 leads to NANOG
29. CTNND1 inhibits ZBTB33
30. ZBTB33 inhibits MMP7:JUN:PLAU:PPARD:MYC:CCND1:FOSL1:CCND3:CD44:CCND2 complex
31. ZBTB33 leads to WNT11
32. MMP7:JUN:PLAU:PPARD:MYC:CCND1:FOSL1:CCND3:CD44:CCND2 complex leads to Differentiation
33. ESRRB leads to POU5F1 (PMID 18957414)
34. SOX2:POU5F1 complex -- NANOG
35. SOX2:POU5F1 complex leads to NANOG
36. SOX2:POU5F1 complex leads to Pluripotency
37. CREBBP -- TCF7:TCF7L2:LEF1:TCF7L1 complex
38. CREBBP leads to SOX2
39. EP300 -- TCF7:TCF7L2:LEF1:TCF7L1 complex (also taking part, side not shown in the drawing: NFYA)
40. EP300 leads to MMP7:JUN:PLAU:PPARD:MYC:CCND1:FOSL1:CCND3:CD44:CCND2 complex
41. IQ-1 inhibits PPP2R3A
42. beta-catenin; Tcf/Lef-1 (EP300) leads to Tcf/Lef-1; beta-catenin (CREBBP)
43. Tcf/Lef-1; beta-catenin (CREBBP) leads to beta-catenin; Tcf/Lef-1 (EP300)

Also drawn, without a connecting line: (NKD1, NKD2)

Genes and proteins (101): FZD8, APC, CTBP1, MMP7, DVL2, CTNNB1, WNT3A, JUN, FZD10, NFYA, PRKCI, ESRRB, WNT10B, PLAU, WNT2B, CREBBP, PPP2CA, PPP2CB, TCF7, TCF7L2, PRKCA, LEF1, SOX2, ZBTB33, RACGAP1, MAPK10, FZD2, WNT16, WNT2, WNT9B, WNT5A, PPP2R1A, TCF7L1, PPARD, EP300, PRKCQ, FBXW2, NLK, PPM1J, WNT1, PRKCB, PRKD1, FOXD3, MYC, WNT6, DVL1, PAFAH1B1, MAP2K4, WNT11, TP53, CCND1, WNT3, PPP2R2B, MAPK9, PPP2R3B, POU5F1, LOC111768287, CTBP2, PPP2R1B, PPP2R5E, PRKCZ, LRP6, FZD4, DVL3, PRKCG, FOSL1, AXIN2, FZD9, RHOA, FZD6, NKD1, FZD7, NKD2, FRAT1, AXIN1, NANOG, PPP2R5C, GSK3B, WNT4, PPP2R2A, CSNK1E, PPP2R2C, FZD3, CTNND1, WNT10A, LDLR, MAP3K7, PRKCE, FZD5, CCND3, PPP2R3A, PRKCH, CD44, WNT7B, WNT5B, FZD1, PRKCD, PTPA, LRP5, CCND2, LRRK2

Metabolites: IQ-1 (CAS 331001-62-8), BIO (PubChem-compound 5287844)

This is the pathway: Wnt signaling and pluripotency
Organism: Equus caballus. WikiPathways WP399.
This pathway was inferred from Homo sapiens pathway WP399.gpml (WP399_r137743) with a 96.0% conversion rate.
Classified as: Wnt signaling pathway; Wnt signaling, canonical pathway; pluripotent stem cell

This pathway was adapted from several resources and is designed to provide a theoretical framework to examine Wnt signaling and interacting components in the context of embryonic stem-cell pluripotency and self-renewal. 
A central organizing theme of this pathway is known drug targets that promote self-renewal or pluripotency (BIO and IQ-1) 
and implicated upstream regulators of the core pluripotency transcriptional components (e.g. Nanog).  It is unclear whether all the depicted components participate in this pathway in human embryonic stem cells. 
Interactions and object/gene groups for the pathway exist for the majority of components.

Proteins on this pathway have targeted assays available via the CPTAC Assay Portal.

Linked pathways: 26S proteasome degradation; Apoptosis
Diagram labels: Protein kinase C; Wnt receptors; Frizzled ligands; Recruitment to unknown ubiquitin conjugating enzyme; Stabilized beta-catenin; Phosphorylated beta-catenin; Ubiquitin Tagged beta-catenin; Nucleus; PP2A
Notes on components:
- WNT11: Non-canonical Wnt signaling enhances differentiation of human circulating progenitor cells to cardiomyogenic cells. PMID: 15701629
Literature for components:
- IQ-1: PMID 17372190
- BIO: PMID 16881513
References:
- Kegg version of this pathway http://www.genome.jp/kegg/pathway/hsa/hsa04310.html. KEGG Pathway hsa04310
- Sato N et al. (2006) Manipulation of self-renewal in human embryonic stem cells through a novel pharmacological GSK-3 inhibitor. Methods Mol Biol. PMID 16881513
- Yi F et al. (2008) Tcf3 functions as a steady-state limiter of transcriptional programs of mouse embryonic stem cell self-renewal. Stem Cells. PMID 18483421
- Chen CY et al. (2012) (G2019S) LRRK2 activates MKK4-JNK pathway and causes degeneration of SN dopaminergic neurons in a transgenic mouse model of PD. Cell Death Differ. PMID 22539006
- Zhang X et al. . PMID 18957414
- Miyabayashi T et al. (2007) Wnt/beta-catenin/CBP signaling maintains long-term murine embryonic stem cell pluripotency. Proc Natl Acad Sci U S A. PMID 17372190